CARD17P: predicted functional interactions
Reactome functional interaction network. Organism: Homo sapiens.

CARD17P has a predicted functional interaction (classifier score) with CARD16 (0.90), CARD18 (0.89), CASP1 (0.88).